One subsystem of Path2Models BMID000000141635, a genome-scale metabolic model of Strongylocentrotus purpuratus: 10 reactions and 7 genes.
The model assigns no subsystems; reactions are grouped by the KEGG pathway of their KEGG reaction, so a group may be only a fragment of its pathway. Arrows are two-way because the pipeline did not curate directions.

1. 5,10-Methylenetetrahydrofolate:glycine hydroxymethyltransferase, EC 2.1.2.1
   (6R)-5,10-methylenetetrahydrofolate + H2O + glycine <-> L-serine + (6S)-5,6,7,8-tetrahydrofolate  (intracellular)
   Genes: shmt1 or amt
   KEGG R00945

2. (5-Glutamyl)-peptide:amino-acid 5-glutamyltransferase, EC 2.3.2.2
   H2O + gamma-Glutamyl-beta-cyanoalanine <-> H(+) + 3-cyano-L-alaninate + L-glutamate  (intracellular)
   Genes: LOC580355 or LOC583278 or ggt7
   KEGG R03970

3. gamma-Glutamyl-beta-aminopropiononitrile amidohydrolase, EC 2.3.2.2
   H2O + gamma-glutamyl-beta-aminopropiononitrile <-> β-aminopropionitrile + L-glutamate  (intracellular)
   Genes: LOC580355 or LOC583278 or ggt7
   KEGG R03971

4. RXN-5341.c, EC 3.2.1.21
   H2O + linamarin <-> beta-D-glucose + 2-hydroxy-2-methylpropanenitrile  (intracellular)
   Genes: LOC754729
   KEGG R10040

5. RXN-9674.c, EC 3.2.1.21
   beta-D-glucose + (2R)-2-hydroxy-2-methylbutanenitrile <-> lotaustralin + H2O  (intracellular)
   Genes: LOC754729
   KEGG R10039

6. RXN-9588.c, EC 3.2.1.-, 3.2.1.21
   H2O + dhurrin <-> beta-D-glucose + (S)-4-hydroxymandelonitrile  (intracellular)
   Genes: LOC754729
   KEGG R10035

7. amygdalin beta-glucosidase, EC 3.2.1.117, 3.2.1.21
   H2O + (R)-amygdalin <-> (R)-prunasin + D-glucopyranose  (intracellular)
   Genes: LOC754729
   KEGG R02985

8. (R)-Prunasin beta-D-glucohydrolase, EC 3.2.1.118, 3.2.1.21
   H2O + (R)-prunasin <-> mandelonitrile + D-glucopyranose  (intracellular)
   Genes: LOC754729
   KEGG R02558

9. L-aspartate:ammonia ligase (AMP-forming), EC 6.3.1.1, 6.3.5.4
   H(+) + diphosphate(3-) + AMP + L-asparagine zwitterion <-> NH4(+) + ATP + L-aspartate(1-)  (intracellular)
   Genes: LOC575946
   KEGG R00483

10. L-Asparagine amidohydrolase, EC 3.5.1.1, 3.5.1.38, 3.5.5.4
   NH4(+) + L-aspartate(1-) <-> L-asparagine zwitterion + H2O  (intracellular)
   Genes: LOC575946
   KEGG R00485

Genes: shmt1, amt, LOC580355, LOC583278, ggt7, LOC754729, LOC575946

Subsystem: Cyanoamino acid metabolism